Vesicle trafficking > post-Golgi trafficking > clathrin coated vesicle (CCV) machinery > AP-5 cargo adaptor complex > medium subunit mu (AP5M)
Zoysia japonica ssp. nagirizaki, MapMan bin assignment (PLAZA 5.0)

Identifier: 22.3.1.6.3
Parent bin: Vesicle trafficking > post-Golgi trafficking > clathrin coated vesicle (CCV) machinery > AP-5 cargo adaptor complex

Genes assigned to this bin (1):
- Zjn_sc00038.1.g01200.1.am.mkhc
